# Integrated stress response (ISR) signaling pathway - Cystobacter fuscus
KEGG pathway cfus04156
Organism: Cystobacter fuscus (Prokaryotes > Bacteria > Myxococcota > Cystobacter)
Projected from a reference pathway through KEGG orthologs, so not all of it need apply to this organism.
Class: Cellular Processes > Cell growth and death

Genes
* CYFUS_002057: hypothetical protein [K04079]
* CYFUS_008124: molecular chaperone HtpG [K04079]
* CYFUS_004578: tRNA-Met [K14230]
* CYFUS_004579: tRNA-Met [K14230]
* CYFUS_005746: tRNA-Met [K14230]
* CYFUS_007064: tRNA-Met [K14230]
* CYFUS_000558: molecular chaperone DnaK [K04043]
* CYFUS_003299: molecular chaperone DnaK [K04043]
* CYFUS_003601: molecular chaperone DnaK [K04043]
* CYFUS_003931: molecular chaperone DnaK [K04043]
* CYFUS_004314: molecular chaperone DnaK [K04043]
* CYFUS_005865: chaperone protein DnaK [K04043]
* CYFUS_008061: molecular chaperone DnaK [K04043]
* CYFUS_009184: molecular chaperone DnaK [K04043]
* CYFUS_009246: molecular chaperone DnaK [K04043]
* CYFUS_009586: chaperone protein DnaK [K04043]
* CYFUS_004382: molecular chaperone GroEL [K04077; EC 5.6.1.7]
* CYFUS_006657: molecular chaperone GroEL [K04077; EC 5.6.1.7]
* CYFUS_008160: gamma-glutamylcyclotransferase [K07232; EC 4.3.2.7]
